# Selenocompound metabolism - Andreesenella formicacetica
KEGG pathway cfm00450
Organism: Andreesenella formicacetica (Prokaryotes > Bacteria > Clostridia > Andreesenella)
Projected from a reference pathway through KEGG orthologs, so not all of it need apply to this organism.
Class: Metabolism > Metabolism of other amino acids

Reactions
* L-Selenocysteine => L-Alanine + Hydrogen selenide. L-Selenocysteine + Reduced acceptor <=> Hydrogen selenide + L-Alanine + Acceptor (R03599, EC 4.4.1.16). Catalysed by cysteine desulfurase / selenocysteine lyase: BJL90_08515.
* Hydrogen selenide => Selenophosphoric acid. ATP + Hydrogen selenide + H2O <=> AMP + Selenophosphoric acid + Orthophosphate (R03595, EC 2.7.9.3). Catalysed by selenide, water dikinase: BJL90_14080.
* L-Seryl-tRNA(Sec) + Selenophosphoric acid => L-Selenocysteinyl-tRNA(Sec). L-Seryl-tRNA(Sec) + Selenophosphoric acid <=> L-Selenocysteinyl-tRNA(Sec) + Orthophosphate (R08219, EC 2.9.1.1). Catalysed by L-seryl-tRNA(Ser) seleniumtransferase: BJL90_14090.
* Selenate => Adenylyl selenate. ATP + Selenate <=> Diphosphate + Adenylyl selenate (R04929, EC 2.7.7.4). Catalysed by bifunctional enzyme CysN/CysC: BJL90_12025; sulfate adenylyltransferase subunit 2: BJL90_12020.
* L-Selenocysteine => L-Selenocystathionine. O-Phosphorylhomoserine + L-Selenocysteine <=> L-Selenocystathionine + Orthophosphate (R04944, EC 2.5.1.48). Catalysed by cystathionine gamma-synthase: BJL90_18510.
* L-Selenocystathionine => Selenohomocysteine. L-Selenocystathionine + H2O <=> Selenohomocysteine + Ammonia + Pyruvate (R04941, EC 4.4.1.13). Catalysed by cysteine-S-conjugate beta-lyase: BJL90_18505; cysteine-S-conjugate beta-lyase: BJL90_17615, BJL90_17780.
* Selenohomocysteine => L-Selenomethionine. Selenohomocysteine + 5-Methyltetrahydropteroyltri-L-glutamate <=> L-Selenomethionine + Tetrahydropteroyltri-L-glutamate (R09365, EC 2.1.1.13). Catalysed by 5-methyltetrahydrofolate--homocysteine methyltransferase: BJL90_09180.
* L-Selenomethionine => Selenomethionyl-tRNA(Met). ATP + L-Selenomethionine + tRNA(Met) <=> AMP + Diphosphate + Selenomethionyl-tRNA(Met) (R04773, EC 6.1.1.10). Catalysed by methionyl-tRNA synthetase: BJL90_05985.
* L-Selenocysteine => L-Selenocystathionine. O-Succinyl-L-homoserine + L-Selenocysteine <=> L-Selenocystathionine + Succinate (R04946, EC 2.5.1.48). Catalysed by cystathionine gamma-synthase: BJL90_18510.
* Selenite => Hydrogen selenide. Hydrogen selenide + 3 NADP+ + 3 H2O <=> Selenite + 3 NADPH + 5 H+ (R03596, EC 1.8.1.9). Catalysed by thioredoxin reductase (NADPH): BJL90_19780.
* Methylselenic acid => Methaneselenol. 2 NADPH + 2 H+ + Methylselenic acid <=> 2 NADP+ + 2 H2O + Methaneselenol (R09372, EC 1.8.1.9). Catalysed by thioredoxin reductase (NADPH): BJL90_19780.
